EMBL GEMs Jejuia pallidilutea JCM 19301: Nitrogen metabolism
Organism: Jejuia pallidilutea JCM 19301
7 reactions and 3 genes.
The model file names no subsystems; reactions are grouped by the subsystem or pathway that their identifiers have in BiGG, VMH, KEGG or MetaCyc, so a group may be only a fragment of its pathway.

1. Agmatine deaminase, EC 3.5.3.12
   Agmatine + H2O => H+ + Ammonium + N-Carbamoylputrescine  (cytosol)
   Genes: WP_042246354.1

2. N-carbamoylputrescine amidohydrolase
   2 H+ + 2 H2O + N-Carbamoylputrescine => Bicarbonate + Ammonium + Putrescine  (cytosol)

3. Allantoinase, EC 3.5.2.5
   Allantoin + H2O => Allantoate + H+  (cytosol)
   Genes: WP_042244367.1

4. Ferredoxin-nitrate reductase, EC 1.7.7.2
   2 H+ + Nitrate + 2 Reduced ferredoxin => H2O + Nitrite + 2 Oxidized ferredoxin  (cytosol)
   Genes: WP_042244084.1

5. Nitrite Reductase (Ubiquinole-8, periplasm)
   3 Ubiquinol-8 [cytosol] + 2 H+ [periplasm] + Nitrite [periplasm] => 3 Ubiquinone-8 [cytosol] + 2 H2O [periplasm] + Ammonium [periplasm]

6. Nitrite Reductase (Menaquinole-8, periplasm)
   3 Menaquinol 8 [cytosol] + 2 H+ [periplasm] + Nitrite [periplasm] => 3 Menaquinone 8 [cytosol] + 2 H2O [periplasm] + Ammonium [periplasm]

7. Ureidoglycolate hydrolase, EC 3.5.3.19
   2 H+ + H2O + (-)-Ureidoglycolate => CO2 + Glyoxylate + 2 Ammonium  (cytosol)